Pathway: Chlorocyclohexane and chlorobenzene degradation - Kolteria novifilia
KEGG pathway knv00361
Organism: Kolteria novifilia (Prokaryotes > Bacteria > Planctomycetota > Kolteria)
Derived from the reference map by orthology, which does not show that the pathway is active here.
Only part of this genome's gene assignments is listed here.
Class: Metabolism > Xenobiotics biodegradation and metabolism

Reactions:
* 2,5-Dichloro-carboxymethylenebut-2-en-4-olide => 2,5-Dichloro-4-oxohex-2-enedioate. 2,5-Dichloro-carboxymethylenebut-2-en-4-olide + H2O <=> 2,5-Dichloro-4-oxohex-2-enedioate (R06835, EC 3.1.1.45). Catalysed by carboxymethylenebutenolidase: clcD_1 (Pan216_13940), clcD_2 (Pan216_24930).
* cis-2-Chloro-4-carboxymethylenebut-2-en-1,4-olide => 2-Chloromaleylacetate. cis-2-Chloro-4-carboxymethylenebut-2-en-1,4-olide + H2O <=> 2-Chloromaleylacetate (R05511, EC 3.1.1.45). Catalysed by carboxymethylenebutenolidase: clcD_1, clcD_2.
* trans-4-Carboxymethylenebut-2-en-4-olide => 2-Maleylacetate. trans-4-Carboxymethylenebut-2-en-4-olide + H2O <=> 2-Maleylacetate (R06838, EC 3.1.1.45). Catalysed by carboxymethylenebutenolidase: clcD_1, clcD_2.
* cis-4-Carboxymethylenebut-2-en-4-olide => 2-Maleylacetate. cis-4-Carboxymethylenebut-2-en-4-olide + H2O <=> 2-Maleylacetate (R03893, EC 3.1.1.45). Catalysed by carboxymethylenebutenolidase: clcD_1, clcD_2.
* Protoanemonin => cis-Acetylacrylate. Protoanemonin + H2O <=> cis-Acetylacrylate (R05510, EC 3.1.1.45). Catalysed by carboxymethylenebutenolidase: clcD_1, clcD_2.
* 2,3,5-Trichlorodienelactone => 2,3,5-Trichloromaleylacetate. 2,3,5-Trichlorodienelactone + H2O <=> 2,3,5-Trichloromaleylacetate (R09136, EC 3.1.1.45). Catalysed by carboxymethylenebutenolidase: clcD_1, clcD_2.
